Cellular respiration > tricarboxylic acid cycle > isocitrate dehydrogenase heterodimer > catalytic component
Marchantia polymorpha, MapMan bin assignment (PLAZA 5.0)

Identifier: 2.3.3.1
Parent bin: Cellular respiration > tricarboxylic acid cycle > isocitrate dehydrogenase heterodimer

Genes assigned to this bin (1):
- Mapoly0002s0215
